Organism: Oryza officinalis

Inferred computationally, by protein orthology, from the curated rice pathway; names of forms and residue numbers follow that pathway's proteins.

Steps in order:

1. Imidazoleglycerol-phosphate dehydratase
Inputs: D-erythro-imidazole-glycerol-phosphate
Outputs: imidazole acetol-phosphate + H2O
Location: plastid stroma
Catalyst: Homologues of imidazoleglycerol-phosphate dehydratase (LOC_OS04G52710.1), imidazoleglycerol-phosphate dehydratase activity (EC 4.2.1.19)
Where:
  D-erythro-imidazole-glycerol-phosphate = D-erythro-1-(imidazol-4-yl)glycerol 3-phosphate
  imidazole acetol-phosphate = 3-(imidazol-4-yl)-2-oxopropyl dihydrogen phosphate
  Homologues of imidazoleglycerol-phosphate dehydratase (LOC_OS04G52710.1) = any of OfLcomp299831_c0_seq1, OfLcomp8458_c0_seq1
Next: step 2

2. Histidinol-phosphate aminotransferase
Inputs: imidazole acetol-phosphate + L-Glu
Outputs: L-histidinol-phosphate + 2OG
Location: plastid stroma
Catalyst: OfLcomp6163_c0_seq1, L-histidinol-phosphate:2-oxoglutarate transaminase activity (EC 2.6.1.9)
Where:
  L-Glu = L-glutamate(1-)
  2OG = 2-oxoglutarate(2-)
Next: step 3

3. Histidinol-phosphatase
Inputs: L-histidinol-phosphate + H2O
Outputs: L-histidinol + Pi
Location: plastid stroma
Catalyst: Homologues of inositol-phosphate phosphatase (LOC_OS07G09330.1), histidinol-phosphatase activity (EC 3.1.3.15)
Where:
  Homologues of inositol-phosphate phosphatase (LOC_OS07G09330.1) = any of OfLcomp146969_c0_seq1, OfLcomp239960_c0_seq1, OfLcomp13331_c0_seq1, OfLcomp13331_c0_seq2
Next: step 4

4. Histidinol dehydrogenase
Inputs: L-histidinol + NAD+
Outputs: NADH + L-histidinal
Location: plastid stroma
Catalyst: Homologues of histidinol dehydrogenase (LOC_OS01G13190.1), histidinol dehydrogenase activity (EC 1.1.1.23)
Where:
  Homologues of histidinol dehydrogenase (LOC_OS01G13190.1) = any of OfLcomp7500_c0_seq8, OfLcomp7500_c0_seq7, OfLcomp7500_c0_seq3
Next: step 5

5. Histidinol dehydrogenase
Inputs: NAD+ [plastid stroma] + H2O [plastid stroma] + L-histidinal [plastid stroma]
Outputs: L-His [cytosol] + NADH [plastid stroma]
Catalyst: Homologues of histidinol dehydrogenase (LOC_OS01G13190.1) [plastid stroma], histidinol dehydrogenase activity (EC 1.1.1.23)
Where:
  L-His = L-histidine zwitterion

6. ATP phosphoribosyltransferase
Inputs: PRPP + ATP
Outputs: phosphoribosyl-ATP + PPi
Location: plastid stroma
Catalyst: OfLcomp1824_c0_seq1, ATP phosphoribosyltransferase activity (EC 2.4.2.17)
Where:
  PRPP = 5-O-phosphono-alpha-D-ribofuranosyl diphosphate
  phosphoribosyl-ATP = 1-(5-phospho-D-ribosyl)-ATP
Next: step 7

7. Phosphoribosyl-ATP pyrophosphatase
Inputs: phosphoribosyl-ATP + H2O
Outputs: PPi + phosphoribosyl-AMP
Location: plastid stroma
Catalyst: OfLcomp10038_c0_seq1, phosphoribosyl-ATP diphosphatase activity (EC 3.6.1.31)
Where:
  phosphoribosyl-AMP = 1-(5-phospho-beta-D-ribosyl)-5'-AMP
Next: step 8

8. Phosphoribosyl-AMP cyclohydrolase
Inputs: phosphoribosyl-AMP + H2O
Outputs: phosphoribosylformiminoAICAR-phosphate
Location: plastid stroma
Catalyst: OfLcomp10038_c0_seq1, phosphoribosyl-AMP cyclohydrolase activity (EC 3.5.4.19)
Where:
  phosphoribosylformiminoAICAR-phosphate = 1-(5-phospho-beta-D-ribosyl)-5-[(5-phospho-beta-D-ribosylamino)methylideneamino]imidazole-4-carboxamide

Genes (12): OfLcomp10038_c0_seq1, OfLcomp13331_c0_seq1, OfLcomp13331_c0_seq2, OfLcomp146969_c0_seq1, OfLcomp1824_c0_seq1, OfLcomp239960_c0_seq1, OfLcomp299831_c0_seq1, OfLcomp6163_c0_seq1, OfLcomp7500_c0_seq3, OfLcomp7500_c0_seq7, OfLcomp7500_c0_seq8, OfLcomp8458_c0_seq1

These steps make up the pathway: Histidine biosynthesis I
Plant Reactome R-OOF-1119509; GO: L-histidine biosynthetic process (GO:0000105)

Parent pathway: Amino acid biosynthesis